A KEGG organism pathway
Organism: Streptomyces alboflavus (Prokaryotes > Bacteria > Actinomycetota > Streptomyces)
Genes are placed on KEGG's reference pathway by orthology. The organism may not use every step.

[Interactions and regulation (reference wiring, genes placed by orthology)]
- penP inhibits beta-Lactam antibiotics.
- beta-Lactam antibiotics inhibits SMD44_05626 [mrcA], mrdA and ftsI.
- beta-Lactam antibiotics indirectly activates oppA group (oppA, oppB, oppC, oppD, oppF).
- beta-Lactam antibiotics activates SMD44_01050 [blaR1].
- oppA group indirectly activates SMD44_03057 [nagZ] group (SMD44_03057 [nagZ], SMD44_05814 [nagZ], SMD44_07179 [nagZ], SMD44_08559 [nagZ]).

[Genes]
- SMD44_03057: beta-N-acetylhexosaminidase [K01207; EC 3.2.1.52]
- SMD44_05814: sugar hydrolase [K01207; EC 3.2.1.52]
- SMD44_07179: sugar hydrolase [K01207; EC 3.2.1.52]
- SMD44_08559: sugar hydrolase [K01207; EC 3.2.1.52]
- oppA (SMD44_05672): peptide ABC transporter substrate-binding protein [K15580]
- oppA (SMD44_05678): peptide ABC transporter substrate-binding protein [K15580]
- oppB (SMD44_05673): ABC transporter permease [K15581]
- oppB (SMD44_05679): ABC transporter permease [K15581]
- oppC (SMD44_05674): peptide ABC transporter permease [K15582]
- oppC (SMD44_05680): peptide ABC transporter permease [K15582]
- oppD (SMD44_05675): methionine ABC transporter ATP-binding protein [K15583]
- oppD (SMD44_05681): methionine ABC transporter ATP-binding protein [K15583]
- oppF (SMD44_05676): peptide ABC transporter ATP-binding protein [K10823]
- oppF (SMD44_05682): peptide ABC transporter ATP-binding protein [K10823]
- SMD44_01050: membrane protein [K02172]
- penP (SMD44_04975): beta-lactamase [K17836; EC 3.5.2.6]
- penP (SMD44_06062): beta-lactamase [K17836; EC 3.5.2.6]
- SMD44_05626: penicillin-binding protein [K05366; EC 2.4.99.28, 3.4.16.4]
- mrdA (SMD44_02891): penicillin-binding protein [K05515; EC 3.4.16.4]
- ftsI (SMD44_02293): cell division protein [K03587; EC 3.4.16.4]

The pathway described above: beta-Lactam resistance - Streptomyces alboflavus
KEGG pathway salf01501
Class: Human Diseases > Drug resistance: antimicrobial
